Pathway: Glyoxylate and dicarboxylate metabolism - Nautilia sp. PV-1
KEGG pathway nap00630
Organism: Nautilia sp. PV-1 (Prokaryotes > Bacteria > Campylobacterota > Nautilia)
Derived from the reference map by orthology, which does not show that the pathway is active here.
Class: Metabolism > Carbohydrate metabolism

Reactions
  2-Phosphoglycolate => Glycolate. 2-Phosphoglycolate + H2O <=> Glycolate + Orthophosphate (R01334, EC 3.1.3.18). Catalysed by phosphoglycolate phosphatase: C3L23_01185, C3L23_04800.
  Glycolate + Oxygen <=> Glyoxylate + Hydrogen peroxide (R00475, EC 1.1.3.15). Catalysed by glycolate dehydrogenase FAD-linked subunit: C3L23_04225; glycolate dehydrogenase iron-sulfur subunit: C3L23_06765.
  Glycine => L-Serine. 5,10-Methylenetetrahydrofolate + Glycine + H2O <=> Tetrahydrofolate + L-Serine (R00945, EC 2.1.2.1). Catalysed by glycine hydroxymethyltransferase: glyA (C3L23_04635).
  Glycine => Ammonia. Glycine + Tetrahydrofolate + NAD+ <=> 5,10-Methylenetetrahydrofolate + Ammonia + CO2 + NADH + H+ (R01221, EC 1.4.1.27). Catalysed by dihydrolipoyl dehydrogenase: C3L23_03970.
  Citrate <=> cis-Aconitate. Citrate <=> cis-Aconitate + H2O (R01325, EC 4.2.1.3). Catalysed by aconitate hydratase 2 / 2-methylisocitrate dehydratase: acnB (C3L23_08260).
  cis-Aconitate <=> Isocitrate. Isocitrate <=> cis-Aconitate + H2O (R01900, EC 4.2.1.3). Catalysed by aconitate hydratase 2 / 2-methylisocitrate dehydratase: acnB.
  (S)-Malate <=> Oxaloacetate. (S)-Malate + NAD+ <=> Oxaloacetate + NADH + H+ (R00342, EC 1.1.1.37). Catalysed by malate dehydrogenase: mdh (C3L23_06500).
  Formate <=> CO2. Formate + NAD+ <=> H+ + CO2 + NADH (R00519, EC 1.17.1.9). Catalysed by formate dehydrogenase major subunit: C3L23_06865, C3L23_06900; formate dehydrogenase iron-sulfur subunit: C3L23_06870; formate dehydrogenase subunit gamma: C3L23_06875.
  Glycolate => Glyoxylate. Glycolate + Acceptor <=> Glyoxylate + Reduced acceptor (R00476, EC 1.1.99.14). Catalysed by glycolate dehydrogenase FAD-linked subunit: C3L23_04225; glycolate dehydrogenase iron-sulfur subunit: C3L23_06765.
  L-Glutamate => L-Glutamine. ATP + L-Glutamate + Ammonia <=> ADP + Orthophosphate + L-Glutamine (R00253, EC 6.3.1.2). Catalysed by glutamine synthetase: glnA (C3L23_02635).
  Acetate => Acetyl-CoA. ATP + Acetate + CoA <=> AMP + Diphosphate + Acetyl-CoA (R00235, EC 6.2.1.1). Catalysed by acetyl-CoA synthetase: acs (C3L23_05225).
  N-Formylderivatives => Formate. 10-Formyltetrahydrofolate + H2O <=> Formate + Tetrahydrofolate (R00944, EC 3.5.1.10). Catalysed by formyltetrahydrofolate deformylase: purU (C3L23_06590).
